EMBL GEMs Halalkalibacillus halophilus DSM 18494: Aromatic Compounds Degradation, B Ketoadipate pathway
Organism: Halalkalibacillus halophilus DSM 18494
5 reactions and 2 genes.
The model file names no subsystems; reactions are grouped by the subsystem or pathway that their identifiers have in BiGG, VMH, KEGG or MetaCyc, so a group may be only a fragment of its pathway.

1. 4 hydroxybenzoate NADPHoxygen oxidoreductase  3 hydroxylating (4HBHYOX), EC 1.14.13.33
   4-Hydroxybenzoate + H+ + Nicotinamide adenine dinucleotide phosphate - reduced + O2 => H2O + Nicotinamide adenine dinucleotide phosphate + 3,4-Dihydroxybenzoate  (cytosol)

2. Protocatechuate 3 4 dioxygenase (PCADYOX), EC 1.13.11.3
   O2 + 3,4-Dihydroxybenzoate => 2 H+ + Cis,cis-Butadiene-1,2,4-tricarboxylate  (cytosol)

3. MUCCY kt (MUCCY_kt), EC 5.5.1.2
   H+ + Cis,cis-Butadiene-1,2,4-tricarboxylate => 4-Carboxymuconolactone  (cytosol)

4. 3-oxoadipate enol-lactone hydrolase (OXOAEL), EC 3.1.1.24
   H2O + 5-Oxo-4,5-dihydrofuran-2-acetate => H+ + 3-Oxoadipate  (cytosol)
   Genes: WP_035512991.1 or WP_084500634.1

5. 3-oxoadipate CoA-transferase (3OADPCOAT), EC 2.8.3.6
   Succinyl-CoA + 3-Oxoadipate => 3-Oxoadipyl-CoA + Succinate  (cytosol)

Genes: WP_035512991.1, WP_084500634.1